N(7)-methylguanine-tRNA biosynthesis in Aliivibrio wodanis

Class: tRNA modification. Proteins placed by automatic annotation (unreviewed entries).

Member: tRNA (guanine(46)-N(7))-methyltransferase (EC 2.1.1.33). Genes: trmB (AWOD_I_2263, A0A090IP94)
  guanosine(46) in tRNA + S-adenosyl-L-methionine = N(7)-methylguanosine(46) in tRNA + S-adenosyl-L-homocysteine [RHEA:42708]
